Aminoacyl-tRNA synthetases in Roseateles depolymerans KCTC 42856

Genome GCF_001483865.1 (Betaproteobacteria); 22 of 26 orthologous groups present.

- AlaS, Alanyl-tRNA synthetase (COG0013; EC 6.1.1.7): RD2015_RS08465 (WP_058934505.1, 877 aa)
- ArgS, Arginyl-tRNA synthetase (COG0018; EC 6.1.1.19): RD2015_RS23165 (WP_058936911.1, 577 aa)
- AspS, Aspartyl-tRNA synthetase (COG0173; EC 6.1.1.12): RD2015_RS19095 (WP_058936268.1, 597 aa)
- CysS, Cysteinyl-tRNA synthetase (COG0215; EC 6.1.1.16): RD2015_RS16140 (WP_058935772.1, 466 aa)
- GatA, Asp-tRNAAsn/Glu-tRNAGln amidotransferase A subunit or related amidase (COG0154; EC 6.3.5.7): RD2015_RS23545 (WP_058936978.1, 500 aa)
- GatB, Asp-tRNAAsn/Glu-tRNAGln amidotransferase B subunit (COG0064): RD2015_RS23550 (WP_058936979.1, 484 aa)
- GatC, Asp-tRNAAsn/Glu-tRNAGln amidotransferase C subunit (COG0721): RD2015_RS23540 (WP_058936977.1, 99 aa)
- GlyS, Glycyl-tRNA synthetase beta subunit (COG0751; EC 6.1.1.14): RD2015_RS21880 (WP_058936708.1, 716 aa)
- GlyQ, Glycyl-tRNA synthetase alpha subunit (COG0752; EC 6.1.1.14): RD2015_RS21885 (WP_058936709.1, 317 aa)
- HisS, Histidyl-tRNA synthetase (COG0124; EC 6.1.1.21): RD2015_RS07405 (WP_058934337.1, 436 aa)
- IleS, Isoleucyl-tRNA synthetase (COG0060; EC 6.1.1.5): RD2015_RS17900 (WP_058936070.1, 956 aa)
- LeuS, Leucyl-tRNA synthetase (COG0495; EC 6.1.1.4): RD2015_RS22840 (WP_058936861.1, 879 aa)
- LysU, Lysyl-tRNA synthetase (class II) (COG1190; EC 6.1.1.6): RD2015_RS20295 (WP_058937585.1, 513 aa)
- MetG, Methionyl-tRNA synthetase (COG0143; EC 6.1.1.10): RD2015_RS08995 (WP_058934591.1, 681 aa)
- PheS, Phenylalanyl-tRNA synthetase alpha subunit (COG0016; EC 6.1.1.20): RD2015_RS07010 (WP_058934278.1, 345 aa)
- PheT, Phenylalanyl-tRNA synthetase beta subunit (COG0072; EC 6.1.1.20): RD2015_RS07015 (WP_058934279.1, 805 aa)
- ProS, Prolyl-tRNA synthetase (COG0442; EC 6.1.1.15): RD2015_RS05255 (WP_058934003.1, 584 aa)
- SerS, Seryl-tRNA synthetase (COG0172; EC 6.1.1.11): RD2015_RS18400 (WP_058936150.1, 431 aa)
- TrpS, Tryptophanyl-tRNA synthetase (COG0180; EC 6.1.1.2): RD2015_RS15885 (WP_083525695.1, 374 aa), RD2015_RS24000 (WP_058937051.1, 446 aa)
- TyrS, Tyrosyl-tRNA synthetase (COG0162; EC 6.1.1.1): RD2015_RS04640 (WP_058933902.1, 418 aa)
- ThrS, Threonyl-tRNA synthetase (COG0441; EC 6.1.1.3): RD2015_RS06990 (WP_058934275.1, 639 aa)
- ValS, Valyl-tRNA synthetase (COG0525; EC 6.1.1.9): RD2015_RS13875 (WP_058935400.1, 952 aa)
Not found in this genome: AsnS (COG0017), GRS1 (COG0423), LysS (COG1384), SepRS (COG2024)
